GMP biosynthesis in Rhynochetos jubatus

Class: Purine metabolism. Proteins placed by automatic annotation (unreviewed entries).

Sub-pathway: GMP from XMP (L-Gln route)
Step 1 of 1: GMP synthase (glutamine-hydrolyzing) (EC 6.3.5.2). Genes: Gmps (RHYJUB_R13550, A0A7K6RL75)
  XMP + L-glutamine + ATP + H2O = GMP + L-glutamate + AMP + diphosphate + 2 H(+) [RHEA:11680]
